Alginate biosynthesis in Acidisphaera rubrifaciens HS-AP3

Class: Glycan biosynthesis. Proteins placed by automatic annotation (unreviewed entries).

Other members. Genes: Asru_0278_09 (A0A0D6P6K8)
